RNA biosynthesis > RNA polymerase II-dependent transcription > transcription co-activation > MEDIATOR complex > tail module > component MED5/MED24/MED33
Musa acuminata, MapMan bin assignment (PLAZA 5.0)

Identifier: 15.3.4.4.3.3
Parent bin: RNA biosynthesis > RNA polymerase II-dependent transcription > transcription co-activation > MEDIATOR complex > tail module

Genes assigned to this bin (3):
- Ma06_g32290
- Ma11_g23320
- Ma10_g04850
